Photosynthesis > photophosphorylation > cytochrome b6/f complex > assembly > assembly factor (HCF164)
Beta vulgaris, MapMan bin assignment (PLAZA 5.0)

Identifier: 1.1.2.9.5
Parent bin: Photosynthesis > photophosphorylation > cytochrome b6/f complex > assembly

Genes assigned to this bin (1):
- EL10Ac2g03922
